# RNA biosynthesis > RNA polymerase II-dependent transcription > transcription termination > helicase (SEN1)

Organism: Marchantia polymorpha
Source: MapMan bin assignment (MapMan store resource 538)

Genes assigned to this bin (1):
- mapoly0134s0010

Identifier: 15.3.6.1
Parent bin: RNA biosynthesis > RNA polymerase II-dependent transcription > transcription termination
